EMBL GEMs Spiribacter salinus M19 40: Threonine and Lysine Metabolism
Organism: Spiribacter salinus M19 40
11 reactions and 12 genes.
The model file names no subsystems; reactions are grouped by the subsystem or pathway that their identifiers have in BiGG, VMH, KEGG or MetaCyc, so a group may be only a fragment of its pathway.

reaction | equation | compartment | EC | gene rule | PMID
Aspartate-semialdehyde dehydrogenase | L-Aspartate 4-semialdehyde + Nicotinamide adenine dinucleotide phosphate + Phosphate ⇌ 4-Phospho-L-aspartate + H+ + Nicotinamide adenine dinucleotide phosphate - reduced | cytosol | 1.2.1.11 | WP_016353695.1 | -
Aspartate kinase | L-Aspartate + ATP ⇌ 4-Phospho-L-aspartate + ADP | cytosol | 2.7.2.4 | WP_016353157.1 | -
L-allo-threonine dehydrogenase | L-Allo-threonine + Nicotinamide adenine dinucleotide phosphate ⇌ L-2-Amino-3-oxobutanoate + H+ + Nicotinamide adenine dinucleotide phosphate - reduced | cytosol | 1.1.1.381 | WP_016353096.1 | -
Dihydrodipicolinate synthase | L-Aspartate 4-semialdehyde + Pyruvate → 2,3-Dihydrodipicolinate + H+ + 2 H2O | cytosol | - | WP_016352841.1 | -
Dihydrodipicolinate reductase (NADPH) | 2,3-Dihydrodipicolinate + H+ + Nicotinamide adenine dinucleotide phosphate - reduced → Nicotinamide adenine dinucleotide phosphate + 2,3,4,5-Tetrahydrodipicolinate | cytosol | 1.3.1.26 | WP_016353308.1 | -
Tetrahydrodipicolinate succinylase | H2O + Succinyl-CoA + 2,3,4,5-Tetrahydrodipicolinate → Coenzyme A + N-Succinyl-2-L-amino-6-oxoheptanedioate | cytosol | 2.3.1.117 | WP_016353305.1 | -
Succinyldiaminopimelate transaminase | 2-Oxoglutarate + N-Succinyl-LL-2,6-diaminoheptanedioate ⇌ L-Glutamate + N-Succinyl-2-L-amino-6-oxoheptanedioate | cytosol | 2.6.1.17 | WP_016353304.1 | -
Succinyl-diaminopimelate desuccinylase | H2O + N-Succinyl-LL-2,6-diaminoheptanedioate → LL-2,6-Diaminoheptanedioate + Succinate | cytosol | 3.5.1.18 | WP_016353306.1 or WP_016353616.1 | -
Diaminopimelate epimerase | LL-2,6-Diaminoheptanedioate ⇌ Meso-2,6-Diaminoheptanedioate | cytosol | 5.1.1.7 | WP_016352434.1 | -
Diaminopimelate decarboxylase | Meso-2,6-Diaminoheptanedioate + H+ → CO2 + L-Lysine | cytosol | 4.1.1.20 | WP_016352435.1 | -
Threonine synthase | H2O + O-Phospho-L-homoserine → Phosphate + L-Threonine | cytosol | 4.2.3.1 | WP_016353268.1 | -

Genes: WP_016353695.1, WP_016353157.1, WP_016353096.1, WP_016352435.1, WP_016352434.1, WP_016353308.1, WP_016352841.1, WP_016353306.1, WP_016353616.1, WP_016353304.1, WP_016353305.1, WP_016353268.1